A KEGG organism pathway
Organism: Yoonia algicola (Prokaryotes > Bacteria > Alphaproteobacteria > Yoonia)
Genes are placed on KEGG's reference pathway by orthology. The organism may not use every step.
Only part of this genome's gene assignments is listed here.

## Reactions
  Sulfoacetaldehyde => Acetyl phosphate + Sulfite. Sulfoacetaldehyde + Orthophosphate <=> Acetyl phosphate + Sulfite (R05651, EC 2.3.3.15). Catalysed by sulfoacetaldehyde acetyltransferase: xsc (AABB28_10325).
  Taurine + Pyruvate <=> Sulfoacetaldehyde + L-Alanine (R05652, EC 2.6.1.77). Catalysed by taurine-pyruvate aminotransferase: AABB28_10310.
  L-Alanine <=> Pyruvate. L-Alanine + NAD+ + H2O <=> Pyruvate + Ammonia + NADH + H+ (R00396, EC 1.4.1.1). Catalysed by alanine dehydrogenase: ald (AABB28_12160).

Name of this pathway: Taurine and hypotaurine metabolism - Yoonia algicola
KEGG pathway yag00430
Class: Metabolism > Metabolism of other amino acids
